Pentose phosphate pathway in Lentilactobacillus hilgardii DSM 20176 = ATCC 8290

Class: Carbohydrate degradation. Proteins placed by automatic annotation (unreviewed entries).

Sub-pathway: D-ribose 5-phosphate from D-ribulose 5-phosphate (non-oxidative stage)
Step 1 of 1: ribose-5-phosphate isomerase (EC 5.3.1.6). Genes: rpiA (HMPREF0519_0157, C0XFZ6), rpiA (HMPREF0519_0867, C0XI06)
  aldehydo-D-ribose 5-phosphate = D-ribulose 5-phosphate [RHEA:14657]

Sub-pathway: D-ribulose 5-phosphate from D-glucose 6-phosphate (oxidative stage)
Step 1 of 3: glucose-6-phosphate dehydrogenase (NADP(+)) (EC 1.1.1.49); glucose-6-phosphate dehydrogenase [NAD(P)(+)] (EC 1.1.1.363). Genes: zwf (HMPREF0519_0302, C0XGE1)
  D-glucose 6-phosphate + NADP(+) = 6-phospho-D-glucono-1,5-lactone + NADPH + H(+) [RHEA:15841]
Step 3 of 3: phosphogluconate dehydrogenase (NADP(+)-dependent, decarboxylating) (EC 1.1.1.44). Genes: gnd (HMPREF0519_0300, C0XGD9)
  6-phospho-D-gluconate + NADP(+) = D-ribulose 5-phosphate + CO2 + NADPH [RHEA:10116]
